Organism: Pantoea vagans. Proteins placed by automatic annotation (unreviewed entries).

Sub-pathway: glycine from L-threonine
Step 1 of 2: L-threonine 3-dehydrogenase (EC 1.1.1.103). Genes: tdh (LK04_19420, A0A0U3TKK7)
  L-threonine + NAD(+) = (2S)-2-amino-3-oxobutanoate + NADH + H(+) [RHEA:13161]
Step 2 of 2: glycine C-acetyltransferase (EC 2.3.1.29). Genes: kbl (LK04_19425, A0A0U3UWH9)
  glycine + acetyl-CoA = (2S)-2-amino-3-oxobutanoate + CoA [RHEA:20736]

Pathway: L-threonine degradation via oxydo-reductase pathway (amino-acid degradation) in Pantoea vagans.
